Organism: Arabidopsis thaliana
Source: PlantRegMap
Method: promoter scan with the factor's binding motif, no further support

Genes with the motif in their promoter (542):
AACT1, ABCA7, ABCG23, ACR6, AGL39, AGL53, AGL56, AGL65, ALMT9, alpha-ADR, AOX1A, AR401, ARF2, ARI13, AT1G02160, AT1G02260, AT1G03982, AT1G04445, AT1G04810, AT1G05740, AT1G07175, AT1G08315, AT1G08590, AT1G08940, AT1G09645,
AT1G09710, AT1G10020, AT1G11010, AT1G11020, AT1G12775, AT1G14180, AT1G14630, AT1G14950, AT1G18745, AT1G19320, AT1G19600, AT1G20280, AT1G20740, AT1G21530, AT1G22520, AT1G24080, AT1G24090, AT1G26580, AT1G27150, AT1G27520, AT1G28190, AT1G28590, AT1G29730, AT1G30660, AT1G30690,
AT1G31250, AT1G33102, AT1G35255, AT1G36580, AT1G45545, AT1G47390, AT1G47610, AT1G48170, AT1G48745, AT1G49170, AT1G49840, AT1G49850, AT1G50325, AT1G50760, AT1G50780, AT1G50930, AT1G51520, AT1G52350, AT1G54450, AT1G54730, AT1G54790, AT1G55650, AT1G55690, AT1G56030, AT1G56418,
AT1G56720, AT1G56730, AT1G56740, AT1G56760, AT1G56770, AT1G56940, AT1G56950, AT1G56970, AT1G56980, AT1G57060, AT1G57070, AT1G57090, AT1G57100, AT1G57150, AT1G57160, AT1G57180, AT1G57190, AT1G57210, AT1G57220, AT1G57300, AT1G57310, AT1G57330, AT1G57340, AT1G57360, AT1G57370,
AT1G57420, AT1G57430, AT1G57613, AT1G57835, AT1G59570, AT1G61020, AT1G63810, AT1G64300, AT1G64628, AT1G67680, AT1G67690, AT1G68600, AT1G68820, AT1G69790, AT1G69910, AT1G70220, AT1G70480, AT1G71300, AT1G72070, AT1G74410, AT1G74545, AT1G74630, AT1G75360, AT1G75570, AT1G75740,
AT1G75810, AT1G76000, AT1G77060, AT1G78110, AT1G78880, AT1G78882, AT1G78890, AT1G79520, AT2G02890, AT2G05370, AT2G06500, AT2G06960, AT2G07739, AT2G07764, AT2G09838, AT2G14290, AT2G15830, AT2G16245, AT2G16460, AT2G16750, AT2G17060, AT2G18810, AT2G20320, AT2G20590, AT2G22070,
AT2G22180, AT2G24395, AT2G24550, AT2G27930, AT2G27940, AT2G31050, AT2G32210, AT2G33660, AT2G34150, AT2G36290, AT2G36550, AT2G36835, AT2G37520, AT2G37530, AT2G38250, AT2G38970, AT2G38995, AT2G39670, AT2G41040, AT2G43110, AT2G43120, AT2G44210, AT2G45126, AT2G46200, AT2G46493,
AT2G47780, AT2G47960, AT3G01660, AT3G02530, AT3G02820, AT3G03240, AT3G04545, AT3G05320, AT3G06340, AT3G06990, AT3G09690, AT3G10770, AT3G10780, AT3G11290, AT3G11880, AT3G12430, AT3G12440, AT3G12880, AT3G13440, AT3G13510, AT3G14670, AT3G15110, AT3G15357, AT3G15380, AT3G16230,
AT3G17270, AT3G18060, AT3G18280, AT3G20700, AT3G21120, AT3G23680, AT3G23685, AT3G24610, AT3G25090, AT3G25190, AT3G25810, AT3G26235, AT3G26870, AT3G28530, AT3G28550, AT3G29450, AT3G31900, AT3G32050, AT3G33530, AT3G42940, AT3G43230, AT3G45690, AT3G46904, AT3G47140, AT3G49410,
AT3G49840, AT3G49925, AT3G51870, AT3G53430, AT3G53440, AT3G54150, AT3G54160, AT3G54290, AT3G54500, AT3G54570, AT3G55170, AT3G55180, AT3G56770, AT3G58450, AT3G59415, AT3G60690, AT3G61660, AT3G62200, AT3G62270, AT4G00700, AT4G00880, AT4G01595, AT4G01700, AT4G04680, AT4G08800,
AT4G08967, AT4G10950, AT4G11270, AT4G13572, AT4G13575, AT4G13690, AT4G14620, AT4G14622, AT4G15160, AT4G16580, AT4G16720, AT4G17660, AT4G17998, AT4G19010, AT4G19180, AT4G23380, AT4G24590, AT4G25160, AT4G25790, AT4G25890, AT4G30500, AT4G32140, AT4G32350, AT4G32460, AT4G32600,
AT4G37550, AT4G39753, AT5G01740, AT5G05250, AT5G05365, AT5G05510, AT5G05520, AT5G05650, AT5G06210, AT5G06330, AT5G06440, AT5G08540, AT5G10190, AT5G11910, AT5G12240, AT5G14602, AT5G14820, AT5G16280, AT5G18490, AT5G18700, AT5G18710, AT5G19210, AT5G20440, AT5G22100, AT5G22210,
AT5G22890, AT5G23430, AT5G24190, AT5G24352, AT5G25040, AT5G25240, AT5G25330, AT5G25580, AT5G25970, AT5G26146, AT5G28000, AT5G28465, AT5G28550, AT5G28824, AT5G35690, AT5G35810, AT5G36722, AT5G36810, AT5G37230, AT5G37270, AT5G37310, AT5G37910, AT5G40190, AT5G40470, AT5G41060,
AT5G41450, AT5G41560, AT5G41605, AT5G42370, AT5G42440, AT5G42504, AT5G43210, AT5G44894, AT5G44940, AT5G44980, AT5G45190, AT5G45745, AT5G47540, AT5G49448, AT5G49470, AT5G50780, AT5G50801, AT5G50910, AT5G51880, AT5G52070, AT5G55860, AT5G57060, AT5G57210, AT5G57330, AT5G59020,
AT5G59450, AT5G59940, AT5G62770, AT5G62960, AT5G64430, AT5G64980, AT5G65000, AT5G65005, AT5G65520, AT5G66520, AT5G66540, AT5G66900, AT5G67040, ATE1, ATG8H, ATMG00720, ATPUP13, AtVEX1, ATX1, AUG2, B160, BCAT3, bHLH115, BLT, BMY3,
BOP2, BPC3, BUB3.1, BUBR1, BXL1, bZIP1, CAB2, CAP1, CCR1, CDKB2;2, CDR1, CESA9, CHX14, CHX18, CHX24, CID12, CIL, CMT2, CPK16, CPSF73-I, CPSUFE, CRK2, CSY5, CYCA3;2, CYCD7;1,
CYP71A20, CYP98A9, CYTC-1, DEG9, DiT2.2, DML2, DMS11, DOGT1, DSEL, DUR, ECIP1, EDA34, EGY1, eIF6B, EM1, EMB1135, ERD2, ERF12, ERF13, EX2, EXO70H7, EXO70H8, EXPA9, FAF3, FH6,
FUG1, FZR2, G18E, GAMMA CA3, GAPA-2, GDU4, GL3, GLR2.8, GSL09, HEB2, HEXO3, HPA1, HSFC1, Hsp70-15, HXK3, HYL1, IAA11, ICK3, ILP1, IPP1, JLO, KRP6, LACS9, LCR11, LCR24,
LCR58, LEA3, LOS4, LpxC1, LpxC4, LpxC5, LTI78, MIR156f, MIR171b, MIR399b, MIR426, MIR845a, MIR853, MMT, MNS2, MPK2, MPK20, MPK7, MSH2, MT2B, MUB5, MYB12, MYB78, NAC080, NAC090,
NADP-ME2, NADP-ME3, ndhF, NET1D, NPR1, NRB4, NRP1, NRPE7, NUDX27, OFP10, OLEO4, PAP12, PGR3, PIRL1, PLDALPHA1, PLT2, PPa2, PPAN, PPD1, PRA1.A3, psbD, PSD3, PSK2, PUR7, PYL7,
RAB18, RABA1c, RHS8, RLK902, RLP57, RMI1, RTE1, RUP1, SAT32, SCL30, SGA2, SGF29b, SGT1B, SIR, SKOR, SKP2A, SLD2, SNAP33, SNL2, SOB5, SP1L2, SPI, SPK1, SPL13A, SPX3,
SRR1, SUMO5, SUO, TIP, TOR1, TRN1, TUB7, U2.4, UKL4, ULP1D, VLN3, VPS15, VRN1, VTE5, WNK10, WRKY20, XBAT34

Regulon: AT3G52440 targets
Family: Dof
Product: Dof-type zinc finger DNA-binding family protein
